EMBL GEMs Micromonospora carbonacea DSM 43168: Transport, extracellular
Organism: Micromonospora carbonacea DSM 43168
26 reactions and 22 genes.
The model file names no subsystems; reactions are grouped by the subsystem or pathway that their identifiers have in BiGG, VMH, KEGG or MetaCyc, so a group may be only a fragment of its pathway.

1. Acetaldehyde reversible transport (ACALDt)
   Acetaldehyde [extracellular space] <-> Acetaldehyde [cytosol]
   Genes: none (spontaneous)

2. D arabinose reversible transport (ARAB_Dt)
   D Arabinose [extracellular space] <-> D Arabinose [cytosol]

3. L arganine reversible transport via proton symport (ARGt2r)
   L-Arginine [extracellular space] + H+ [extracellular space] -> L-Arginine [cytosol] + H+ [cytosol]
   Genes: WP_074472828.1

4. ARGtiDF (ARGt5r)
   L-Arginine [extracellular space] <-> L-Arginine [cytosol]
   Genes: WP_074472828.1

5. Benzoate transport (diffusion) (BZt)
   Benzoate [extracellular space] <-> Benzoate [cytosol]
   Genes: none (spontaneous)

6. CAATPS
   ATP [cytosol] + 2 Calcium [cytosol] + H2O [cytosol] -> ADP [cytosol] + Phosphate [cytosol] + 2 Calcium [extracellular space] + H+ [extracellular space]
   Genes: WP_074475712.1

7. CO2 transporter via diffusion (CO2t)
   CO2 [extracellular space] <-> CO2 [cytosol]
   Genes: none (spontaneous)

8. Ethanolamine transport via diffusion  extracellular (ETHAt)
   Ethanolamine [extracellular space] <-> Ethanolamine [cytosol]

9. Formate transport via diffusion (FORt)
   Formate [extracellular space] <-> Formate [cytosol]

10. Glycolate transport via proton symport, reversible (GLYCLTt2r)
   Glycolate [extracellular space] + H+ [extracellular space] <-> Glycolate [cytosol] + H+ [cytosol]
   Genes: WP_074473255.1

11. Guanine reversible transport via proton symport (GUAt2r)
   Guanine [extracellular space] + H+ [extracellular space] -> Guanine [cytosol] + H+ [cytosol]
   Genes: WP_074475388.1

12. H2O transport via diffusion (H2Ot)
   H2O [extracellular space] <-> H2O [cytosol]
   Genes: WP_074473619.1 (can also be spontaneous)

13. H2St
   Hydrogen sulfide [extracellular space] <-> Hydrogen sulfide [cytosol]
   Genes: none (spontaneous)

14. Hypoxanthine reversible transport via proton symport (HXANt2r)
   H+ [extracellular space] + Hypoxanthine [extracellular space] -> H+ [cytosol] + Hypoxanthine [cytosol]
   Genes: WP_074475388.1

15. Potassium reversible transport  via proton symport (Kt2r)
   H+ [extracellular space] + Potassium [extracellular space] -> H+ [cytosol] + Potassium [cytosol]
   Genes: WP_074472460.1 or WP_074476439.1 or (WP_074472460.1 and WP_074472461.1)

16. L lactate reversible transport via proton symport (L_LACt2r)
   H+ [extracellular space] + L-Lactate [extracellular space] <-> H+ [cytosol] + L-Lactate [cytosol]
   Genes: WP_074473255.1

17. LYStiDF (LYSt5r)
   L-Lysine [extracellular space] <-> L-Lysine [cytosol]
   Genes: WP_074472828.1

18. Maltotetraose transport via ABC system (MALTTTRabc), EC 3.6.3
   ATP [cytosol] + H2O [cytosol] + Maltotetraose [extracellular space] -> ADP [cytosol] + H+ [cytosol] + Maltotetraose [cytosol] + Phosphate [cytosol]
   Genes: WP_074474115.1 and WP_074476765.1 and WP_074476766.1

19. Sodium proton antiporter  HNA is 11 (NAt3_1)
   Sodium [cytosol] + H+ [extracellular space] -> H+ [cytosol] + Sodium [extracellular space]
   Genes: WP_074473929.1 or WP_074473930.1 or WP_074473931.1 or WP_074474059.1 or WP_074474447.1 or WP_074476053.1 or WP_083302473.1

20. Ammonia reversible transport (NH4t)
   Ammonium [extracellular space] <-> Ammonium [cytosol]
   Genes: WP_074473815.1 (can also be spontaneous)

21. NO transport (diffusion) (NOt)
   Nitric oxide [extracellular space] <-> Nitric oxide [cytosol]

22. O2 transport  diffusion (O2t)
   O2 [extracellular space] <-> O2 [cytosol]
   Genes: none (spontaneous)

23. Ornithine transport via diffusion (ORNt)
   Ornithine [extracellular space] <-> Ornithine [cytosol]
   Genes: WP_074472828.1

24. Pantothenate reversible transport via proton symport (PNTOt2)
   H+ [extracellular space] + (R)-Pantothenate [extracellular space] <-> H+ [cytosol] + (R)-Pantothenate [cytosol]
   Genes: WP_074478101.1

25. L proline reversible transport via proton symport (PROt2r)
   H+ [extracellular space] + L-Proline [extracellular space] <-> H+ [cytosol] + L-Proline [cytosol]
   Genes: WP_074474729.1

26. Spermidine transport out via proton antiport (SPMDt3)
   Spermidine [cytosol] + H+ [extracellular space] -> H+ [cytosol] + Spermidine [extracellular space]
   Genes: WP_074475994.1